UMP biosynthesis via salvage pathway in Shewanella bicestrii

Class: Pyrimidine metabolism. Proteins placed by automatic annotation (unreviewed entries).

Sub-pathway: UMP from uridine
Step 1 of 1: uridine/cytidine kinase (EC 2.7.1.48). Genes: udk (CF168_11910, A0A220UNS0)
  uridine + ATP = UMP + ADP + H(+) [RHEA:16825]
  cytidine + ATP = CMP + ADP + H(+) [RHEA:24674]

Sub-pathway: uracil from uridine (phosphorylase route)
Step 1 of 1: uridine phosphorylase (EC 2.4.2.3); pyrimidine-nucleoside phosphorylase (EC 2.4.2.2). Genes: CF168_02395 (A0A220UJB8)
  uridine + phosphate = alpha-D-ribose 1-phosphate + uracil [RHEA:24388]

Sub-pathway: UMP from uracil
Step 1 of 1: uracil phosphoribosyltransferase (EC 2.4.2.9). Genes: upp (CF168_08185, A0A220UL74)
  UMP + diphosphate = 5-phospho-alpha-D-ribose 1-diphosphate + uracil [RHEA:13017]
